Organism: Methanobacterium congolense. Proteins placed by automatic annotation (unreviewed entries).

Sub-pathway: 5-phospho-alpha-D-ribose 1-diphosphate from D-ribose 5-phosphate (route I)
Step 1 of 1: ribose-phosphate diphosphokinase (EC 2.7.6.1). Genes: prs (MCBB_0452, A0A1D3L0M1)
  D-ribose 5-phosphate + ATP = 5-phospho-alpha-D-ribose 1-diphosphate + AMP + H(+) [RHEA:15609]

Pathway: 5-phospho-alpha-D-ribose 1-diphosphate biosynthesis (metabolic intermediate biosynthesis) in Methanobacterium congolense.
